A KEGG organism pathway
Organism: Xanthomonas perforans (Prokaryotes > Bacteria > other Gammaproteobacteria > Xanthomonas)
Genes are placed on KEGG's reference pathway by orthology. The organism may not use every step.

[Reaction sequence 1]
Step 1: Phosphoenolpyruvate + CO2 => Oxaloacetate. Orthophosphate + Oxaloacetate <=> H2O + Phosphoenolpyruvate + CO2 (R00345, EC 4.1.1.31). Catalysed by phosphoenolpyruvate carboxylase: BJD13_12685.
Step 2: Oxaloacetate => (S)-Malate. (S)-Malate + NAD+ <=> Oxaloacetate + NADH + H+ (R00342, EC 1.1.1.37). Catalysed by malate dehydrogenase: BJD13_11740.

[Reaction sequence 2 (genes listed for only part of it)]
Step 1: CO2 + D-Ribulose 1,5-bisphosphate => 3-Phospho-D-glycerate. Reaction R00024. No gene is listed for this step.
Step 2: 3-Phospho-D-glycerate => 3-Phospho-D-glyceroyl phosphate. ATP + 3-Phospho-D-glycerate <=> ADP + 3-Phospho-D-glyceroyl phosphate (R01512, EC 2.7.2.3). Catalysed by phosphoglycerate kinase: BJD13_22405.
Step 3: 3-Phospho-D-glyceroyl phosphate => D-Glyceraldehyde 3-phosphate. D-Glyceraldehyde 3-phosphate + Orthophosphate + NAD+ <=> 3-Phospho-D-glyceroyl phosphate + NADH + H+ (R01061, EC 1.2.1.12). Catalysed by glyceraldehyde 3-phosphate dehydrogenase (phosphorylating): BJD13_22385.
Step 4: D-Glyceraldehyde 3-phosphate <=> Glycerone phosphate (R01015, EC 5.3.1.1). Catalysed by triosephosphate isomerase (TIM): BJD13_03115.
Step 5: D-Glyceraldehyde 3-phosphate + Glycerone phosphate => D-Fructose 1,6-bisphosphate. D-Fructose 1,6-bisphosphate <=> Glycerone phosphate + D-Glyceraldehyde 3-phosphate (R01068, EC 4.1.2.13). Catalysed by fructose-bisphosphate aldolase, class I: BJD13_22420.
Step 6: D-Fructose 1,6-bisphosphate => D-Fructose 6-phosphate. D-Fructose 1,6-bisphosphate + H2O <=> D-Fructose 6-phosphate + Orthophosphate (R00762, EC 3.1.3.11). Catalysed by fructose-1,6-bisphosphatase I: BJD13_16480.
Step 7: D-Fructose 6-phosphate + D-Glyceraldehyde 3-phosphate <=> D-Erythrose 4-phosphate + D-Xylulose 5-phosphate (R01067, EC 2.2.1.1). Catalysed by transketolase: BJD13_22295.
Step 8: D-Erythrose 4-phosphate + Glycerone phosphate => Sedoheptulose 1,7-bisphosphate. Sedoheptulose 1,7-bisphosphate <=> Glycerone phosphate + D-Erythrose 4-phosphate (R01829, EC 4.1.2.13). Catalysed by fructose-bisphosphate aldolase, class I: BJD13_22420.
Step 9: From the product of step 7: D-Erythrose 4-phosphate + D-Fructose 6-phosphate => Sedoheptulose 7-phosphate + D-Glyceraldehyde 3-phosphate. Sedoheptulose 7-phosphate + D-Glyceraldehyde 3-phosphate <=> D-Erythrose 4-phosphate + D-Fructose 6-phosphate (R08575, EC 2.2.1.2). Catalysed by transaldolase: BJD13_12265.
Step 10: From the product of step 8: Sedoheptulose 1,7-bisphosphate => Sedoheptulose 7-phosphate. Reaction R01845. No gene is listed for this step.
Step 11: Sedoheptulose 7-phosphate + D-Glyceraldehyde 3-phosphate <=> D-Ribose 5-phosphate + D-Xylulose 5-phosphate (R01641, EC 2.2.1.1). Catalysed by transketolase: BJD13_22295.
Step 12: D-Ribose 5-phosphate <=> D-Ribulose 5-phosphate (R01056, EC 5.3.1.6). Catalysed by ribose 5-phosphate isomerase A: BJD13_22095; ribose 5-phosphate isomerase B: BJD13_16220.
Step 13: From the product of step 11: D-Xylulose 5-phosphate => D-Ribulose 5-phosphate. D-Ribulose 5-phosphate <=> D-Xylulose 5-phosphate (R01529, EC 5.1.3.1). Catalysed by ribulose-phosphate 3-epimerase: BJD13_14515.
Step 14: D-Ribulose 5-phosphate => D-Ribulose 1,5-bisphosphate. Reaction R01523. No gene is listed for this step.

[Further reactions]
  (S)-Malate <=> Pyruvate + CO2. (S)-Malate + NADP+ <=> Pyruvate + CO2 + NADPH + H+ (R00216, EC 1.1.1.40). Catalysed by malate dehydrogenase (oxaloacetate-decarboxylating)(NADP+): BJD13_21795.

The pathway described above: Carbon fixation in photosynthetic organisms - Xanthomonas perforans
KEGG pathway xpe00710
Class: Metabolism > Energy metabolism

[Modules complete in this genome]
  CAM (Crassulacean acid metabolism), dark (M00168)
